Glyoxylate and dicarboxylate metabolism - Arthrobacter gengyunqii
KEGG pathway ageg00630
Organism: Arthrobacter gengyunqii (Prokaryotes > Bacteria > Actinomycetota > Arthrobacter)
Derived from the reference map by orthology, which does not show that the pathway is active here.
Class: Metabolism > Carbohydrate metabolism

Glyoxylate cycle (module M00012, partly present):
1) Acetyl-CoA + Oxaloacetate <=> Citrate. Citrate + CoA <=> Acetyl-CoA + H2O + Oxaloacetate (R00351, EC 2.3.3.1, 2.3.3.5). Catalysed by citrate synthase: MUG94_01470, MUG94_13105; 2-methylcitrate synthase: MUG94_06210.
2) Citrate <=> cis-Aconitate. Citrate <=> cis-Aconitate + H2O (R01325, EC 4.2.1.3). Catalysed by aconitate hydratase A / 2-methylisocitrate dehydratase: MUG94_06930.
3) cis-Aconitate <=> Isocitrate. Isocitrate <=> cis-Aconitate + H2O (R01900, EC 4.2.1.3). Catalysed by aconitate hydratase A / 2-methylisocitrate dehydratase: MUG94_06930.
4) Isocitrate => Glyoxylate. Isocitrate <=> Succinate + Glyoxylate (R00479, EC 4.1.3.1). Catalysed by isocitrate/methylisocitrate lyase: aceA (MUG94_01420).
5) Acetyl-CoA + Glyoxylate <=> (S)-Malate. (S)-Malate + CoA <=> Acetyl-CoA + H2O + Glyoxylate (R00472, EC 2.3.3.9). Catalysed by malate synthase: aceB (MUG94_01415), aceB (MUG94_16445).
6) (S)-Malate <=> Oxaloacetate. Reaction R00342. No gene is listed for this step.

Further reactions:
* Acetyl-CoA => Acetoacetyl-CoA. 2 Acetyl-CoA <=> CoA + Acetoacetyl-CoA (R00238, EC 2.3.1.9). Catalysed by acetyl-CoA C-acetyltransferase: MUG94_08845, MUG94_13860, MUG94_15555.
* Propanoyl-CoA => (S)-Methylmalonyl-CoA. ATP + Propanoyl-CoA + HCO3- <=> ADP + Orthophosphate + (S)-Methylmalonyl-CoA (R01859, EC 6.4.1.3). Catalysed by acetyl-CoA/propionyl-CoA/long-chain acyl-CoA carboxylase, biotin carboxylase, biotin carboxyl carrier protein: MUG94_03050, MUG94_05095; propionyl-CoA/long-chain acyl-CoA carboxylase carboxyl transferase subunit: MUG94_05125.
* 2-Phosphoglycolate => Glycolate. 2-Phosphoglycolate + H2O <=> Glycolate + Orthophosphate (R01334, EC 3.1.3.18). Catalysed by phosphoglycolate phosphatase: MUG94_09135.
* Glycolate + Oxygen <=> Glyoxylate + Hydrogen peroxide (R00475, EC 1.1.3.15). Catalysed by glycolate dehydrogenase FAD-linked subunit: MUG94_02175, MUG94_16335.
* Hydrogen peroxide => Oxygen. 2 Hydrogen peroxide <=> Oxygen + 2 H2O (R00009, EC 1.11.1.6). Catalysed by catalase: MUG94_04140, MUG94_14200, MUG94_16475.
* Glyoxylate + L-Glutamate => 2-Oxoglutarate + Glycine. Glycine + 2-Oxoglutarate <=> Glyoxylate + L-Glutamate (R00372, EC 2.6.1.-). Catalysed by 2-aminoadipate transaminase: MUG94_16505.
* Glyoxylate => Glycine. L-Alanine + Glyoxylate <=> Pyruvate + Glycine (R00369, EC 2.6.1.-). Catalysed by 2-aminoadipate transaminase: MUG94_16505.
* Glycine => L-Serine. 5,10-Methylenetetrahydrofolate + Glycine + H2O <=> Tetrahydrofolate + L-Serine (R00945, EC 2.1.2.1). Catalysed by glycine hydroxymethyltransferase: MUG94_04320, MUG94_16360.
* Glycine => Ammonia. Glycine + Tetrahydrofolate + NAD+ <=> 5,10-Methylenetetrahydrofolate + Ammonia + CO2 + NADH + H+ (R01221, EC 1.4.1.27). Catalysed by glycine cleavage system P protein (glycine dehydrogenase): gcvP (MUG94_16375); dihydrolipoyl dehydrogenase: lpdA (MUG94_06710), lpdA (MUG94_09365); glycine cleavage system T protein (aminomethyltransferase): gcvT (MUG94_16370); glycine cleavage system H protein: gcvH (MUG94_16365).
* 2-Oxoglutarate + Glyoxylate => 2-Hydroxy-3-oxoadipate. 2-Hydroxy-3-oxoadipate + CO2 <=> 2-Oxoglutarate + Glyoxylate (R00474, EC 2.2.1.5). Catalysed by multifunctional 2-oxoglutarate metabolism enzyme: MUG94_12345.
* Glycolate => Glyoxylate. Glycolate + Acceptor <=> Glyoxylate + Reduced acceptor (R00476, EC 1.1.99.14). Catalysed by glycolate dehydrogenase FAD-linked subunit: MUG94_02175, MUG94_16335.
* L-Glutamate => L-Glutamine. ATP + L-Glutamate + Ammonia <=> ADP + Orthophosphate + L-Glutamine (R00253, EC 6.3.1.2). Catalysed by glutamine synthetase: MUG94_04160, glnA (MUG94_06575), glnA (MUG94_06605).
* D-Glycerate => 2-Phospho-D-glycerate. D-Glycerate + ATP <=> 2-Phospho-D-glycerate + ADP (R08572, EC 2.7.1.165). Catalysed by glycerate 2-kinase: MUG94_00325.
* Acetate => Acetyl-CoA. ATP + Acetate + CoA <=> AMP + Diphosphate + Acetyl-CoA (R00235, EC 6.2.1.1). Catalysed by acetyl-CoA synthetase: acs (MUG94_00900), MUG94_09420, acs (MUG94_15005).
* 4-Hydroxy-2-oxoglutarate <=> Pyruvate + Glyoxylate (R00470, EC 4.1.3.42). Catalysed by 2-dehydro-3-deoxyphosphogluconate aldolase / (4S)-4-hydroxy-2-oxoglutarate aldolase: MUG94_02320.
* N-Formylderivatives => Formate. 10-Formyltetrahydrofolate + H2O <=> Formate + Tetrahydrofolate (R00944, EC 3.5.1.10). Catalysed by formyltetrahydrofolate deformylase: purU (MUG94_03700), purU (MUG94_04305).
* meso-Tartaric acid <=> 2-Hydroxy-3-oxosuccinate. meso-Tartaric acid + NAD+ <=> 2-Hydroxy-3-oxosuccinate + NADH + H+ (R02545, EC 1.1.1.93). Catalysed by tartrate dehydrogenase/decarboxylase / D-malate dehydrogenase: MUG94_08570, MUG94_08575.
* (R,R)-Tartaric acid <=> 2-Hydroxy-3-oxosuccinate. (R,R)-Tartaric acid + NAD+ <=> 2-Hydroxy-3-oxosuccinate + NADH + H+ (R06180, EC 1.1.1.93). Catalysed by tartrate dehydrogenase/decarboxylase / D-malate dehydrogenase: MUG94_08570, MUG94_08575.

Modules complete in this genome:
* Glycine cleavage system (M00621)
